Organism: Thioclava dalianensis. Proteins placed by automatic annotation (unreviewed entries).

Sub-pathway: N(2)-acetyl-L-ornithine from L-glutamate
Step 1 of 4: amino-acid N-acetyltransferase (EC 2.3.1.1); glutamate N-acetyltransferase (EC 2.3.1.35). Genes: argJ (DL1_17915, A0A074TFA0)
  L-glutamate + acetyl-CoA = N-acetyl-L-glutamate + CoA + H(+) [RHEA:24292]
  N(2)-acetyl-L-ornithine + L-glutamate = N-acetyl-L-glutamate + L-ornithine [RHEA:15349]
Step 2 of 4: acetylglutamate kinase (EC 2.7.2.8). Genes: argB (DL1_13085, A0A074TGK2)
  N-acetyl-L-glutamate + ATP = N-acetyl-L-glutamyl 5-phosphate + ADP [RHEA:14629]
Step 3 of 4: N-acetyl-gamma-glutamyl-phosphate reductase (EC 1.2.1.38). Genes: argC (DL1_02175, A0A074TDT2)
  N-acetyl-L-glutamate 5-semialdehyde + phosphate + NADP(+) = N-acetyl-L-glutamyl 5-phosphate + NADPH + H(+) [RHEA:21588]
Step 4 of 4: acetylornithine transaminase (EC 2.6.1.11). Genes: argD (DL1_07110, A0A074U9K3)
  N(2)-acetyl-L-ornithine + 2-oxoglutarate = N-acetyl-L-glutamate 5-semialdehyde + L-glutamate [RHEA:18049]

Sub-pathway: carbamoyl phosphate from bicarbonate
Step 1 of 1: carbamoyl-phosphate synthase (glutamine-hydrolyzing) (EC 6.3.5.5). Genes: carA (DL1_09560, A0A074TAB8)
  hydrogencarbonate + L-glutamine + 2 ATP + H2O = carbamoyl phosphate + L-glutamate + 2 ADP + phosphate + 2 H(+) [RHEA:18633]
  L-glutamine + H2O = L-glutamate + NH4(+) [RHEA:15889]
Step 1 of 1: carbamoyl-phosphate synthase (glutamine-hydrolyzing) (EC 6.3.5.5); carbamoyl-phosphate synthase (ammonia) (EC 6.3.4.16). Genes: carB (DL1_18620, A0A074U672)
  hydrogencarbonate + L-glutamine + 2 ATP + H2O = carbamoyl phosphate + L-glutamate + 2 ADP + phosphate + 2 H(+) [RHEA:18633]
  hydrogencarbonate + NH4(+) + 2 ATP = carbamoyl phosphate + 2 ADP + phosphate + 2 H(+) [RHEA:18029]

Sub-pathway: L-arginine from L-ornithine and carbamoyl phosphate
Step 2 of 3: argininosuccinate synthase (EC 6.3.4.5). Genes: argG (DL1_17970, A0A074U6X9)
  L-citrulline + L-aspartate + ATP = 2-(N(omega)-L-arginino)succinate + AMP + diphosphate + H(+) [RHEA:10932]
Step 3 of 3: argininosuccinate lyase (EC 4.3.2.1). Genes: argH (DL1_06550, A0A074U9B9)
  2-(N(omega)-L-arginino)succinate = fumarate + L-arginine [RHEA:24020]

Pathway: L-arginine biosynthesis (amino-acid biosynthesis) in Thioclava dalianensis.
